Reactions with no subsystem in Bipolaris sorokiniana (part 2 of 3)
Subsystem of Bipolaris sorokiniana CarveFungi after stoichiometry correction (JorgeAEP/JorgeEspejel_MasterThesis), a genome-scale metabolic model of Bipolaris sorokiniana. It holds 430 reactions and 128 genes.

135. purine-nucleoside phosphorylase (2.4.2.1) (UF01115_C)
   adenosine + phosphate <=> adenine + alpha-D-ribose 1-phosphate(2-)  (cytosol)
   Genes: XP_007696588.1

136. NoEC (UF02878_C)
   D-5-deoxyribose 1-phosphate <=> D-5-deoxyribulose 1-phosphate  (cytosol)

137. NoEC (UF02879_C)
   D-5-deoxyribulose 1-phosphate <=> glycerone phosphate + acetaldehyde + 2 H+  (cytosol)

138. (2.4.2.8|2.4.2.22) (UF01137_C)
   5-O-phosphonato-alpha-D-ribofuranosyl diphosphate(5-) + 9H-xanthine => diphosphate(3-) + 5'-xanthylate(2-)  (cytosol)
   Genes: XP_007703302.1

139. geranylgeranyl-diphosphate:geranylgeranyl-diphosphate geranylgeranyltransferase (15-cis-phytoene forming) (2.5.1.32) (UF01160_C)
   2 geranylgeranyl diphosphate(3-) => 15-cis-phytoene + 2 diphosphate(3-)  (cytosol)
   Genes: XP_007698528.1

140. cystathionine gamma-synthase (2.5.1.48) (UF01166_C)
   L-cysteine zwitterion + O-succinyl-L-homoserinate(1-) => L-cystathionine dizwitterion + H+ + succinate(2-)  (cytosol)
   Genes: XP_007695586.1

141. 3-Hydroxy-L-kynurenine:2-oxoglutarate aminotransferase (2.6.1.7) (?) (UF01235_C)
   2-oxoadipate(2-) + 3-hydroxy-L-kynurenine <=> 4-(2-amino-3-hydroxyphenyl)-2,4-dioxobutanoate + L-2-aminoadipate(1-)  (cytosol)
   Genes: XP_007700006.1

142. (S)-2-amino-6-oxohexanoate:NADP+ oxidoreductase (ATP-forming) (1.2.1.95) (UF00540_C)
   L-2-aminoadipate(1-) + ATP(4-) + H+ + NADPH(4-) => L-2-aminoadipate 6-semialdehyde + AMP(2-) + NADP(3-) + diphosphate(3-)  (cytosol)
   Genes: XP_007694654.1

143. 5'-nucleotidase (UF01644_C), EC 3.1.3.5, 3.1.3.99
   AMP(2-) + H2O => adenosine + phosphate  (cytosol)
   Genes: XP_007703233.1

144. chorismate:L-glutamine aminotransferase (second step) (2.6.1.85) (UF01242_C)
   4-amino-4-deoxychorismate(1-) + H2O => chorismate(2-) + ammonium  (cytosol)
   Genes: XP_007704874.1

145. ATP:Sedoheptulose 7-phosphate 1-phosphotransferase (2.7.1.11) (UF01280_C)
   CTP(4-) + sedoheptulose 7-phosphate(2-) => CDP(3-) + H+ + sedoheptulose 1,7-bisphosphate(4-)  (cytosol)
   Genes: XP_007703190.1

146. (3.6.1.5) (UF01339_C)
   dATP(4-) + H2O => dAMP(2-) + H+ + diphosphate(3-)  (cytosol)
   Genes: XP_007695051.1

147. adenylate kinase (2.7.4.3) (UF01425_C)
   dAMP(2-) + dATP(4-) => 2 dADP(3-)  (cytosol)
   Genes: XP_007705112.1

148. (2.7.8.-) (UF01483_M)
   CDP-diacylglycerol(2-) + phosphatidylglycerol(1-) => cardiolipin(2-) + CMP(2-) + H+  (mitochondrion)

149. artificial (UF02423_M)
   cardiolipin(2-) + 2 H+ => 1.3746 cardiolipin 1 g (monounsaturated)  (mitochondrion)

150. (3.1.1.-) 0 0 0 0 0 0 0 0 0 0 1 1 1 1 1 1 1 1 1 1 0 0 0 0 0 (UF01514_M)
   cardiolipin(2-) + H2O + 2 H+ => 2-monolysocardiolipin + fatty acid  (mitochondrion)

151. (2.3.1.-) 0 0 0 0 0 0 0 0 0 0 1 1 1 1 1 1 1 1 1 1 0 0 0 0 0 (UF00869_M)
   2-monolysocardiolipin + acyl-CoA => cardiolipin(2-) + coenzyme A(4-)  (mitochondrion)

152. CoA nucleotidohydrolase (3.6.1.-) (UF01817_M)
   coenzyme A(4-) + H2O => 2 H+ + D-pantetheine 4'-phosphate(2-) + adenosine 3',5'-bismonophosphate(4-)  (mitochondrion)

153. 3-hydroxypropionyl-CoA synthetase (6.2.1.-) (UF02267_M)
   3-hydroxypropionate + ATP(4-) + coenzyme A(4-) => 3-hydroxypropanoyl-CoA(4-) + ADP(3-) + phosphate  (mitochondrion)

154. (7.2.2.19|7.1.2.2|7.1.2.1) (UF02393_M), EC 3.6.3.14
   ADP(3-) + 3 H+ + phosphate => ATP(4-) + H2O + 2 H+  (mitochondrion)
   Genes: XP_007696919.1

155. long-chain-fatty-acid:CoA ligase (AMP-forming) (6.2.1.3) (UF02322_M)
   ATP(4-) + coenzyme A(4-) + (9Z,12Z,15Z)-alpha-linolenate + 2 H+ => AMP(2-) + (9Z,12Z,15Z)-alpha-linolenoyl-CoA + diphosphate(3-)  (mitochondrion)
   Genes: XP_007699398.1 or XP_007705135.1

156. very-long-chain acyl-CoA dehydrogenase (1.3.8.8|1.3.8.7|1.3.8.9) (UF00698_M)
   FAD(3-) + (9Z,12Z,15Z)-alpha-linolenoyl-CoA + H+ => (2E,9Z,12Z,15Z)-alpha-linolenoyl-CoA + FADH2(2-)  (mitochondrion)
   Genes: XP_007694218.1 or XP_007697373.1

157. Electron-transferring-flavoprotein:ubiquinone oxidoreductase (1.5.5.1) (UF00789_M)
   FADH2(2-) + ubiquinone-6 <=> FAD(3-) + H+ + ubiquinol-6  (mitochondrion)
   Genes: XP_007703084.1

158. medium-chain acyl-CoA dehydrogenase (1.3.8.8|1.3.8.7) (UF00687_M)
   (5Z)-dodecenoyl-CoA + FAD(3-) => (2E,5Z)-dodecadienoyl-CoA + FADH2(2-) + H+  (mitochondrion)
   Genes: XP_007694218.1 or XP_007697373.1

159. medium-chain acyl-CoA dehydrogenase (1.3.8.8|1.3.8.7) (UF00688_M)
   (5Z)-octenoyl-CoA + FAD(3-) + H+ => (2E,5Z)-octadienoyl-CoA + FADH2(2-)  (mitochondrion)
   Genes: XP_007694218.1 or XP_007697373.1

160. medium-chain acyl-CoA dehydrogenase (1.3.8.8|1.3.8.7) (UF00689_M)
   FAD(3-) + hexanoyl-CoA(4-) + H+ => FADH2(2-) + (2E)-hexenoyl-CoA  (mitochondrion)
   Genes: XP_007694218.1 or XP_007697373.1

161. medium-chain acyl-CoA dehydrogenase (1.3.8.8|1.3.8.7) (UF00690_M)
   octanoyl-CoA(4-) + FAD(3-) + H+ => (2E)-octenoyl-CoA + FADH2(2-)  (mitochondrion)
   Genes: XP_007694218.1 or XP_007697373.1

162. long-chain acyl-CoA dehydrogenase (1.3.8.8|1.3.8.7) (UF00691_M)
   FAD(3-) + myristoyl-CoA(4-) + H+ => FADH2(2-) + (2E)-tetradecenoyl-CoA  (mitochondrion)
   Genes: XP_007694218.1 or XP_007697373.1

163. long-chain acyl-CoA dehydrogenase (1.3.8.8|1.3.8.7|1.3.8.9) (UF00692_M)
   (9Z)-palmitoleoyl-CoA + FAD(3-) => (2E,9Z)-hexadecadienoyl-CoA + FADH2(2-) + H+  (mitochondrion)
   Genes: XP_007694218.1 or XP_007697373.1

164. long-chain acyl-CoA dehydrogenase (1.3.8.8|1.3.8.7|1.3.8.9) (UF00693_M)
   (7Z)-tetradecenoyl-CoA + FAD(3-) => (2E,7Z)-tetradecadienoyl-CoA + FADH2(2-) + H+  (mitochondrion)
   Genes: XP_007694218.1 or XP_007697373.1

165. long-chain acyl-CoA dehydrogenase (1.3.8.8|1.3.8.7|1.3.8.9) (UF00699_M)
   (7Z,10Z,13Z)-hexadecatrienoyl-CoA + FAD(3-) => (2E,7Z,10Z,13Z)-hexadecatetraenoyl-CoA + FADH2(2-) + H+  (mitochondrion)
   Genes: XP_007694218.1 or XP_007697373.1

166. long-chain acyl-CoA dehydrogenase (1.3.8.8|1.3.8.7|1.3.8.9) (UF00700_M)
   (5Z,8Z,11Z)-tetradecatrienoyl-CoA + FAD(3-) => (2E,5Z,8Z,11Z)-tetradecatetraenoyl-CoA + FADH2(2-) + H+  (mitochondrion)
   Genes: XP_007694218.1 or XP_007697373.1

167. medium-chain acyl-CoA dehydrogenase (1.3.8.8|1.3.8.7|1.3.8.9) (UF00701_M)
   (4Z,7Z)-decadienoyl-CoA + FAD(3-) => (2E,4Z,7Z)-decatrienoyl-CoA + FADH2(2-) + H+  (mitochondrion)
   Genes: XP_007694218.1 or XP_007697373.1

168. 2.4-dienoyl-CoA reductase (NADPH) (1.3.1.34) (UF00588_M)
   (2E,4Z,7Z)-decatrienoyl-CoA + NADPH(4-) + H+ => (3E,7Z)-decadienoyl-CoA + NADP(3-)  (mitochondrion)

169. long-chain acyl-CoA dehydrogenase (1.3.8.8|1.3.8.7|1.3.8.9) (UF00716_M)
   FAD(3-) + stearoyl-CoA(4-) + H+ => FADH2(2-) + (2E)-octadecenoyl-CoA  (mitochondrion)
   Genes: XP_007694218.1 or XP_007697373.1

170. short-chain acyl-CoA dehydrogenase (1.3.8.1) (UF00668_M)
   pentanoyl-CoA(4-) + FAD(3-) + H+ => (2E)-pentenoyl-CoA + FADH2(2-)  (mitochondrion)

171. medium-chain acyl-CoA dehydrogenase (1.3.8.7|1.3.8.8) (UF00678_M)
   heptanoyl-CoA + FAD(3-) => (2E)-heptenoyl-CoA + FADH2(2-) + H+  (mitochondrion)
   Genes: XP_007694218.1 or XP_007697373.1

172. medium-chain acyl-CoA dehydrogenase (1.3.8.8|1.3.8.7) (UF00685_M)
   (7Z)-dodecenoyl-CoA + FAD(3-) + 3 H+ => (2E,7Z)-dodecadienoyl-CoA + FADH2(2-)  (mitochondrion)
   Genes: XP_007694218.1 or XP_007697373.1

173. medium-chain acyl-CoA dehydrogenase (1.3.8.8|1.3.8.7) (UF00686_M)
   (5Z)-decenoyl-CoA + FAD(3-) => (2E,5Z)-decadienoyl-CoA + FADH2(2-) + H+  (mitochondrion)
   Genes: XP_007694218.1 or XP_007697373.1

174. long-chain acyl-CoA dehydrogenase (1.3.8.8|1.3.8.7|1.3.8.9) (UF00707_M)
   (10E)-heptadecenoyl-CoA + FAD(3-) + H+ => (2E,10E)-heptadecadienoyl-CoA + FADH2(2-)  (mitochondrion)
   Genes: XP_007694218.1 or XP_007697373.1

175. long-chain acyl-CoA dehydrogenase (1.3.8.8|1.3.8.7|1.3.8.9) (UF00708_M)
   (8E)-pentadecenoyl-CoA + FAD(3-) => (2E,8E)-pentadecadienoyl-CoA + FADH2(2-) + H+  (mitochondrion)
   Genes: XP_007694218.1 or XP_007697373.1

176. long-chain acyl-CoA dehydrogenase (1.3.8.8|1.3.8.7|1.3.8.9) (UF00709_M)
   (6E)-tridecenoyl-CoA + FAD(3-) => (2E,6E)-tridecadienoyl-CoA + FADH2(2-) + H+  (mitochondrion)
   Genes: XP_007694218.1 or XP_007697373.1

177. medium-chain acyl-CoA dehydrogenase (1.3.8.8|1.3.8.7|1.3.8.9) (UF00710_M)
   (4E)-undecenoyl-CoA + FAD(3-) + H+ => (2E,4E)-undecadienoyl-CoA + FADH2(2-)  (mitochondrion)
   Genes: XP_007694218.1 or XP_007697373.1

178. long-chain acyl-CoA dehydrogenase (1.3.8.8|1.3.8.7|1.3.8.9) (UF00711_M)
   heptadecanoyl-CoA + FAD(3-) + H+ => (2E)-heptadecenoyl-CoA + FADH2(2-)  (mitochondrion)
   Genes: XP_007694218.1 or XP_007697373.1

179. long-chain acyl-CoA dehydrogenase (1.3.8.8|1.3.8.7|1.3.8.9) (UF00712_M)
   pentadecanoyl-CoA + FAD(3-) + H+ => (2E)-pentadecenoyl-CoA + FADH2(2-)  (mitochondrion)
   Genes: XP_007694218.1 or XP_007697373.1

180. long-chain acyl-CoA dehydrogenase (1.3.8.8|1.3.8.7|1.3.8.9) (UF00713_M)
   tridecanoyl-CoA + FAD(3-) => (2E)-tridecenoyl-CoA + FADH2(2-) + H+  (mitochondrion)
   Genes: XP_007694218.1 or XP_007697373.1

181. medium-chain acyl-CoA dehydrogenase (1.3.8.8|1.3.8.7|1.3.8.9) (UF00714_M)
   undecanoyl-CoA + FAD(3-) + 3 H+ => (2E)-undecenoyl-CoA + FADH2(2-)  (mitochondrion)
   Genes: XP_007694218.1 or XP_007697373.1

182. medium-chain acyl-CoA dehydrogenase (1.3.8.8|1.3.8.7|1.3.8.9) (UF00715_M)
   nonanoyl-CoA + FAD(3-) + H+ => (2E)-nonenoyl-CoA + FADH2(2-)  (mitochondrion)
   Genes: XP_007694218.1 or XP_007697373.1

183. Uridine triphosphate:AMP phosphotransferase  (2.7.4.10) (UF01409_m)
   AMP(2-) + UTP(4-) => ADP(3-) + UDP(3-)  (mitochondrion)
   Genes: XP_007701018.1

184. ATP:pyruvate 2-O-phosphotransferase (2.7.1.40) (UF01344_m)
   ADP(3-) + H+ + phosphonatoenolpyruvate => ATP(4-) + pyruvate  (mitochondrion)
   Genes: XP_007698840.1

185. long-chain-fatty-acid---CoA ligase (6.2.1.3) (UF02340_M)
   ATP(4-) + coenzyme A(4-) + (9Z)-hexadecenoate => AMP(2-) + (9Z)-palmitoleoyl-CoA + diphosphate(3-)  (mitochondrion)
   Genes: XP_007699398.1 or XP_007705135.1

186. long-chain-fatty-acid---CoA ligase (6.2.1.3) (UF02342_M)
   ATP(4-) + coenzyme A(4-) + H+ + stearate => AMP(2-) + diphosphate(3-) + stearoyl-CoA(4-)  (mitochondrion)
   Genes: XP_007699398.1 or XP_007705135.1

187. ATP:1-phosphatidyl-1D-myo-inositol 3-phosphotransferase (2.7.1.137|2.7.1.154) (UF01295_m)
   ATP(4-) + 1-phosphatidyl-1D-myo-inositol(1-) => 1-phosphatidyl-1D-myo-inositol 3-phosphate(3-) + ADP(3-) + H+  (mitochondrion)
   Genes: XP_007700917.1

188. ATP:GDP phosphotransferase (2.7.4.6) (UF01448_m)
   ATP(4-) + GDP(3-) <=> ADP(3-) + GTP(4-)  (mitochondrion)
   Genes: XP_007696433.1

189. ATP:CDP phosphotransferase (2.7.4.6) (UF01451_m)
   ATP(4-) + CDP(3-) <=> ADP(3-) + CTP(4-)  (mitochondrion)
   Genes: XP_007696433.1

190. ATP:dTDP phosphotransferase (2.7.4.6) (UF01452_m)
   ATP(4-) + dTDP(3-) <=> ADP(3-) + dTTP(4-)  (mitochondrion)
   Genes: XP_007696433.1

191. ATP:dGDP phosphotransferase (2.7.4.6) (UF01453_m)
   ATP(4-) + dGDP(3-) <=> ADP(3-) + dGTP(4-)  (mitochondrion)
   Genes: XP_007696433.1

192. ATP:dADP phosphotransferase (2.7.4.6) (UF01456_m)
   ATP(4-) + dADP(3-) <=> ADP(3-) + dATP(4-)  (mitochondrion)
   Genes: XP_007696433.1

193. ATP:IDP phosphotransferase (2.7.4.6) (UF01457_m)
   ATP(4-) + IDP(3-) <=> ADP(3-) + ITP(4-)  (mitochondrion)
   Genes: XP_007696433.1

194. ADP phosphohydrolase (3.6.1.5) (UF01839_m)
   ADP(3-) + H2O => AMP(2-) + H+ + phosphate  (mitochondrion)
   Genes: XP_007695051.1

195. ITP phosphohydrolase (3.6.1.5) (UF01840_m)
   H2O + ITP(4-) => H+ + IDP(3-) + phosphate  (mitochondrion)
   Genes: XP_007695051.1

196. (3.6.1.5) (UF01339_m)
   dATP(4-) + H2O => dAMP(2-) + H+ + diphosphate(3-)  (mitochondrion)
   Genes: XP_007695051.1

197. adenylate kinase (2.7.4.3) (UF01425_m)
   dAMP(2-) + dATP(4-) => 2 dADP(3-)  (mitochondrion)
   Genes: XP_007705112.1

198. dATP:pyruvate 2-O-phosphotransferase (2.7.1.40) (UF01340_m)
   dADP(3-) + H+ + phosphonatoenolpyruvate => dATP(4-) + pyruvate  (mitochondrion)
   Genes: XP_007698840.1

199. (R)-2-hydroxyglutarate:pyruvate oxidoreductase [(R)-lactate-forming] (1.1.99.40) (UF00309_M)
   2-oxoglutarate + (R)-lactate <=> (R)-2-hydroxyglutarate + pyruvate  (mitochondrion)
   Genes: XP_007697064.1

200. For malate/oxaloacetate (1.1.99.40) (UF00307_M)
   2-oxoglutarate + (S)-malate <=> (R)-2-hydroxyglutarate + oxaloacetate(2-)  (mitochondrion)
   Genes: XP_007697064.1

201. 2-hydroxyglutarate dehydrogenase (1.1.99.2) (UF00304_m)
   (R)-2-hydroxyglutarate + dioxygen => 2-oxoglutarate + hydrogen peroxide  (mitochondrion)
   Genes: XP_007701608.1

202. L-Ornithine:2-oxo-acid aminotransferase (2.6.1.13) (UF01203_m)
   2-oxoglutarate + L-ornithinium(1+) => L-glutamic 5-semialdehyde zwitterion + L-glutamate  (mitochondrion)
   Genes: XP_007702263.1

203. spontaneous reaction (UF02906_m)
   L-glutamic 5-semialdehyde zwitterion <=> (S)-1-pyrroline-5-carboxylate + H2O + H+  (mitochondrion)

204. L-Proline:NADP+ 5-oxidoreductase (1.5.1.2) (UF00763_m)
   (S)-1-pyrroline-5-carboxylate + 2 H+ + NADPH(4-) => NADP(3-) + L-proline zwitterion  (mitochondrion)
   Genes: XP_007694049.1

205. L-Proline:NAD+ 5-oxidoreductase (1.5.1.2) (UF00764_m)
   (S)-1-pyrroline-5-carboxylate + 2 H+ + NADH(2-) => NAD(1-) + L-proline zwitterion  (mitochondrion)
   Genes: XP_007694049.1

206. D-Mannitol:NAD+ 2-oxidoreductase (1.1.1.67) (UF00260_m)
   D-mannitol + NAD(1-) <=> D-fructose + H+ + NADH(2-)  (mitochondrion)

207. D-Mannitol:NAD+ 2-oxidoreductase (1.1.1.11|1.1.1.67) (UF00049_m)
   D-fructose + H+ + NADPH(4-) => D-mannitol + NADP(3-)  (mitochondrion)

208. (1.14.13.-) (UF00351_M)
   2-hexaprenyl-6-methoxy-3-methyl-1,4-benzoquinone + H+ + NADH(2-) + dioxygen => 2-hexaprenyl-5-hydroxy-6-methoxy-3-methyl-1,4-benzoquinone + H2O + NAD(1-)  (mitochondrion)

209. glycine cleavage system (1.4.4.2|1.8.1.4|2.1.2.10) (UF00759_m)
   glycine zwitterion + NAD(1-) + (6S)-5,6,7,8-tetrahydrofolate <=> CO2 + (6R)-5,10-methylenetetrahydrofolate(2-) + NADH(2-) + ammonium  (mitochondrion)
   Genes: XP_007702701.1

210. NADH:ubiquinone oxidoreductase (1.6.5.2|1.6.5.9|1.6.5.11 ) (UF00799_M)
   H+ + NADH(2-) + ubiquinone-6 => NAD(1-) + ubiquinol-6  (mitochondrion)
   Genes: XP_007698366.1 or XP_007701342.1

211. 5.6.7.8-tetrahydrofolate:NAD+ oxidoreductase (1.5.1.3) (UF00771_m)
   NAD(1-) + (6S)-5,6,7,8-tetrahydrofolate <=> dihydrofolate(2-) + H+ + NADH(2-)  (mitochondrion)
   Genes: XP_007698383.1

212. Complex I (7.1.1.2) (UF02391_M)
   5 H+ + NADH(2-) + ubiquinone-6 => 4 H+ + NAD(1-) + ubiquinol-6  (mitochondrion)
   Genes: XP_007704970.1

213. ATP:NADH 2'-phosphotransferase (2.7.1.86) (UF01399_m)
   ATP(4-) + NADH(2-) => ADP(3-) + H+ + NADPH(4-)  (mitochondrion)
   Genes: XP_007697142.1

214. (1.1.1.86) (UF00271_M)
   (S)-2-acetyl-2-hydroxybutanoate + H+ + NADPH(4-) => (2R,3R)-2,3-dihydroxy-3-methylpentanoate + NADP(3-)  (mitochondrion)
   Genes: XP_007695909.1

215. (3.1.3.-) (UF01607_m)
   H2O + NADPH(4-) => NADH(2-) + phosphate  (mitochondrion)

216. (1.14.13.-) (UF00348_M)
   3-hexaprenyl-4-aminobenzoate + H+ + NADPH(4-) + dioxygen => 3-hexaprenyl-4,5-dihydroxybenzoate + H2O + NADP(3-)  (mitochondrion)

217. alcohol dehydrogenase (1.1.1.-)_0_1_1_0_1_0_1_1_0_1_0_1_1_0_1_0_1_1_0_1_0_1_1_0_1 (UF00006_m)
   veratraldehyde + NADPH(4-) + H+ => veratryl alcohol + NADP(3-)  (mitochondrion)

218. (1.2.3.-) 0 1 1 0 1 0 1 1 0 1 0 1 1 0 1 0 1 1 0 1 0 1 1 0 1 (UF00544_m)
   veratryl alcohol + dioxygen => veratraldehyde + hydrogen peroxide  (mitochondrion)

219. ATP:oxaloacetate carboxy-lyase (transphosphorylating phosphoenolpyruvate-forming) (4.1.1.49) (UF01906_m)
   ATP(4-) + oxaloacetate(2-) => ADP(3-) + CO2 + phosphonatoenolpyruvate  (mitochondrion)
   Genes: XP_007695932.1

220. NTP:pyruvate O2-phosphotransferase (2.7.1.40) (UF01337_m)
   CDP(3-) + H+ + phosphonatoenolpyruvate => CTP(4-) + pyruvate  (mitochondrion)
   Genes: XP_007698840.1

221. CDP phosphohydrolase (3.6.1.5) (UF01841_m)
   CTP(4-) + H2O => CDP(3-) + H+ + phosphate  (mitochondrion)
   Genes: XP_007695051.1

222. CDP phosphohydrolase (3.6.1.5) (UF01837_m)
   CDP(3-) + H2O => CMP(2-) + H+ + phosphate  (mitochondrion)
   Genes: XP_007695051.1

223. ATP:CMP phosphotransferase (2.7.4.14|2.7.4.25) (UF01410_m)
   ATP(4-) + CMP(2-) => ADP(3-) + CDP(3-)  (mitochondrion)
   Genes: XP_007702209.1

224. dGTP:pyruvate 2-O-phosphotransferase (2.7.1.40) (UF01342_m)
   dGDP(3-) + H+ + phosphonatoenolpyruvate => dGTP(4-) + pyruvate  (mitochondrion)
   Genes: XP_007698840.1

225. GTP:pyruvate 2-O-phosphotransferase (2.7.1.40) (UF01343_m)
   GDP(3-) + H+ + phosphonatoenolpyruvate => GTP(4-) + pyruvate  (mitochondrion)
   Genes: XP_007698840.1

226. (2.7.1.40) (UF01345_m)
   H+ + phosphonatoenolpyruvate + UDP(3-) => pyruvate + UTP(4-)  (mitochondrion)
   Genes: XP_007698840.1

227. UTP phosphohydrolase (3.6.1.5|3.6.1.39) (UF01843_m)
   H2O + UTP(4-) => H+ + phosphate + UDP(3-)  (mitochondrion)
   Genes: XP_007695051.1

228. UDP phosphohydrolase (3.6.1.5|3.6.1.6) (UF01844_m)
   H2O + UDP(3-) => H+ + phosphate + UMP(2-)  (mitochondrion)
   Genes: XP_007695051.1

229. ATP:dAMP phosphotransferase (2.7.4.3|2.7.4.11)_0_0_0_0_0_0_0_0_0_0_0_0_0_0_0_0_0_0_0_0 (UF01426_m)
   ATP(4-) + dAMP(2-) => ADP(3-) + dADP(3-)  (mitochondrion)
   Genes: XP_007705112.1

230. dTTP nucleotidohydrolase (3.6.1.5) (UF01842_m)
   dTTP(4-) + H2O => dTDP(3-) + H+ + phosphate  (mitochondrion)
   Genes: XP_007695051.1

231. 1-Phosphatidyl-1D-myo-inositol 3-phosphate 3-phosphohydrolase (3.1.3.64|3.1.3.67) (UF01662_m)
   H2O + 1-phosphatidyl-1D-myo-inositol 3-phosphate(3-) => phosphate + 1-phosphatidyl-1D-myo-inositol(1-)  (mitochondrion)
   Genes: XP_007701833.1

232. long-chain-fatty-acid:CoA ligase (AMP-forming) (6.2.1.3) (UF02318_M)
   (9Z)-myristoleate + ATP(4-) + coenzyme A(4-) => AMP(2-) + (9Z)-tetradecenoyl-CoA + diphosphate(3-)  (mitochondrion)
   Genes: XP_007699398.1 or XP_007705135.1

233. long-chain-fatty-acid:CoA ligase (AMP-forming) (6.2.1.3) (UF02332_M)
   (10E)-heptadecenoate + ATP(4-) + coenzyme A(4-) => (10E)-heptadecenoyl-CoA + AMP(2-) + diphosphate(3-)  (mitochondrion)
   Genes: XP_007699398.1 or XP_007705135.1

234. long-chain-fatty-acid---CoA ligase (6.2.1.3) (UF02341_M)
   heptadecanoate + ATP(4-) + coenzyme A(4-) => AMP(2-) + heptadecanoyl-CoA + diphosphate(3-)  (mitochondrion)
   Genes: XP_007699398.1 or XP_007705135.1

235. (2.3.1.7) (UF02876_M)
   O-propanoylcarnitine + coenzyme A(4-) <=> L-carnitine + propionyl-CoA(4-)  (mitochondrion)
   Genes: XP_007704906.1

236. Succinate--adipate CoA-transferase (UF01499_M), EC 2.8.3.13
   adipate(2-) + succinyl-CoA <=> adipoyl-CoA(5-) + succinate(2-)  (mitochondrion)
   Genes: XP_007703214.1

237. sterol estarase (3.1.1.13) (UF01515_L)
   episterol ester + H2O => 9xi-episterol + fatty acid  (lipid particle)
   Genes: XP_007698844.1

238. sterol estarase (3.1.1.13) (UF01516_L)
   ergosteryl ester + H2O => ergosterol + fatty acid  (lipid particle)
   Genes: XP_007698844.1

239. sterol estarase (3.1.1.13) (UF01517_L)
   fecosterol ester + H2O => fatty acid + fecosterol  (lipid particle)
   Genes: XP_007698844.1

240. sterol estarase (3.1.1.13) (UF01518_L)
   H2O + lanosteryl ester => fatty acid + lanosterol  (lipid particle)
   Genes: XP_007698844.1

241. sterol estarase (3.1.1.13) (UF01520_L)
   H2O + zymosterol ester => fatty acid + zymosterol  (lipid particle)
   Genes: XP_007698844.1

242. phosphatidylcholine acylhydrolase (3.1.1.4|3.1.1.5) (UF01535_C), EC 3.1.1.32
   2 H2O + 1,2-diacyl-sn-glycero-3-phosphocholine => 2 fatty acid + sn-glycero-3-phosphocholine + H+  (cytosol)
   Genes: XP_007701775.1 or XP_007698844.1

243. artificial (UF02449_C)
   fatty acid => 0.1533 palmitate + 0.5665 (9Z)-hexadecenoate + 0.0184 stearate + 0.2503 (9Z)-oleate + 0.0115 tetradecanoate  (cytosol)

244. long-chain-fatty-acid---CoA ligase (6.2.1.3) (UF02340_C)
   ATP(4-) + coenzyme A(4-) + (9Z)-hexadecenoate => AMP(2-) + (9Z)-palmitoleoyl-CoA + diphosphate(3-)  (cytosol)
   Genes: XP_007699398.1 or XP_007705135.1

245. palmitoyl-CoA hydrolase (3.1.2.2|3.1.2.20) (UF01589_C)
   H2O + (9Z)-palmitoleoyl-CoA => coenzyme A(4-) + H+ + (9Z)-hexadecenoate  (cytosol)
   Genes: XP_007703306.1

246. Acetyl-CoA:carnitine O-acetyltransferase (2.3.1.7) (UF01044_C)
   acetyl-CoA(4-) + L-carnitine <=> O-acetyl-L-carnitine + coenzyme A(4-)  (cytosol)
   Genes: XP_007704906.1

247. medium-chain acyl-CoA ligase (6.2.1.1|6.2.1.2) (UF02299_C)
   ATP(4-) + coenzyme A(4-) + hexanoate => AMP(2-) + hexanoyl-CoA(4-) + diphosphate(3-)  (cytosol)
   Genes: XP_007694638.1

248. acyl-CoA hydrolase (3.1.2.2|3.1.2.20) (UF01594_C)
   H2O + hexanoyl-CoA(4-) => coenzyme A(4-) + H+ + hexanoate  (cytosol)
   Genes: XP_007703306.1

249. long-chain-fatty-acid:CoA ligase (AMP-forming) (6.2.1.3) (UF02325_C)
   ATP(4-) + coenzyme A(4-) + (9Z,12Z)-linoleate => AMP(2-) + (9Z,12Z)-linoleoyl-CoA + diphosphate(3-)  (cytosol)
   Genes: XP_007699398.1 or XP_007705135.1

250. acyl-CoA thioesterase (3.1.2.2|3.1.2.20) (UF01592_C)
   H2O + (9Z,12Z)-linoleoyl-CoA => coenzyme A(4-) + H+ + (9Z,12Z)-linoleate  (cytosol)
   Genes: XP_007703306.1

251. long-chain-fatty-acid:CoA ligase (AMP-forming) (6.2.1.3) (UF02328_C)
   ATP(4-) + coenzyme A(4-) + (9Z)-oleate => AMP(2-) + (9Z)-oleoyl-CoA + diphosphate(3-) + H+  (cytosol)
   Genes: XP_007699398.1 or XP_007705135.1

252. oleoyl-CoA hydrolase (3.1.2.2|3.1.2.20) (UF01591_C)
   H2O + (9Z)-oleoyl-CoA => coenzyme A(4-) + (9Z)-oleate  (cytosol)
   Genes: XP_007703306.1

253. medium-chain acyl-CoA ligase (6.2.1.1|6.2.1.2) (UF02329_C)
   ATP(4-) + butyrate + coenzyme A(4-) => AMP(2-) + butyryl-CoA(4-) + diphosphate(3-)  (cytosol)
   Genes: XP_007694638.1

254. acyl-CoA hydrolase (3.1.2.2|3.1.2.20) (UF01593_C)
   H2O + butyryl-CoA(4-) => coenzyme A(4-) + H+ + butyrate  (cytosol)
   Genes: XP_007703306.1

255. long-chain-fatty-acid:CoA ligase (AMP-forming) (6.2.1.3) (UF02331_C)
   ATP(4-) + coenzyme A(4-) + decanoate => AMP(2-) + decanoyl-CoA + diphosphate(3-)  (cytosol)
   Genes: XP_007699398.1 or XP_007705135.1

256. acyl-CoA hydrolase (3.1.2.2|3.1.2.20) (UF01565_C)
   H2O + decanoyl-CoA => coenzyme A(4-) + H+ + decanoate  (cytosol)
   Genes: XP_007703306.1

257. long-chain-fatty-acid:CoA ligase (AMP-forming) (6.2.1.3) (UF02334_C)
   ATP(4-) + coenzyme A(4-) + undecanoate => AMP(2-) + diphosphate(3-) + undecanoyl-CoA + 2 H+  (cytosol)
   Genes: XP_007699398.1 or XP_007705135.1

258. acyl-CoA hydrolase (3.1.2.2|3.1.2.20) (UF01580_C)
   undecanoyl-CoA + H2O + H+ => undecanoate + coenzyme A(4-)  (cytosol)
   Genes: XP_007703306.1

259. long-chain-fatty-acid:CoA ligase (AMP-forming) (6.2.1.3) (UF02335_C)
   ATP(4-) + coenzyme A(4-) + dodecanoate => AMP(2-) + dodecanoyl-CoA + diphosphate(3-)  (cytosol)
   Genes: XP_007699398.1 or XP_007705135.1

260. acyl-CoA hydrolase (3.1.2.2|3.1.2.19|3.1.2.20) (UF01582_C)
   H2O + dodecanoyl-CoA => coenzyme A(4-) + H+ + dodecanoate  (cytosol)
   Genes: XP_007703306.1

261. long-chain-fatty-acid:CoA ligase (AMP-forming) (6.2.1.3) (UF02337_C)
   ATP(4-) + coenzyme A(4-) + tetradecanoate => AMP(2-) + diphosphate(3-) + myristoyl-CoA(4-)  (cytosol)
   Genes: XP_007699398.1 or XP_007705135.1

262. long-chain fatty-acyl-CoA hydrolase (3.1.2.2|3.1.2.20) (UF01583_C)
   H2O + myristoyl-CoA(4-) => coenzyme A(4-) + H+ + tetradecanoate  (cytosol)
   Genes: XP_007703306.1

263. long-chain-fatty-acid---CoA ligase (6.2.1.3) (UF02339_C)
   ATP(4-) + coenzyme A(4-) + palmitate => AMP(2-) + palmitoyl-CoA(4-) + diphosphate(3-)  (cytosol)
   Genes: XP_007699398.1 or XP_007705135.1

264. artificial (UF02397_C)
   0.5665 (9Z)-palmitoleoyl-CoA + 0.2503 (9Z)-oleoyl-CoA + 0.1533 palmitoyl-CoA(4-) + 0.0184 stearoyl-CoA(4-) + 0.0115 myristoyl-CoA(4-) => acyl-CoA  (cytosol)

265. sterol O-acyltransferase (2.3.1.26) (UF00981_c)
   acyl-CoA + 9xi-episterol + 2 H+ => coenzyme A(4-) + episterol ester  (cytosol)
   Genes: XP_007697997.1

266. long-chain-fatty-acid---CoA ligase (6.2.1.3) (UF02342_C)
   ATP(4-) + coenzyme A(4-) + H+ + stearate => AMP(2-) + diphosphate(3-) + stearoyl-CoA(4-)  (cytosol)
   Genes: XP_007699398.1 or XP_007705135.1

267. long-chain-fatty-acid---CoA ligase (6.2.1.3) (UF02345_C)
   ATP(4-) + coenzyme A(4-) + lignocerate => AMP(2-) + diphosphate(3-) + tetracosanoyl-CoA  (cytosol)
   Genes: XP_007699398.1 or XP_007705135.1

268. (3.1.2.-) (UF01547_C)
   H2O + tetracosanoyl-CoA => coenzyme A(4-) + H+ + lignocerate  (cytosol)

269. long-chain-fatty-acid---CoA ligase (6.2.1.3) (UF02347_C)
   ATP(4-) + coenzyme A(4-) + heptanoate => AMP(2-) + heptanoyl-CoA + diphosphate(3-)  (cytosol)
   Genes: XP_007699398.1 or XP_007705135.1

270. acyl-CoA hydrolase (3.1.2.2|3.1.2.20) (UF01578_C)
   heptanoyl-CoA + H2O => heptanoate + coenzyme A(4-) + H+  (cytosol)
   Genes: XP_007703306.1

271. long-chain-fatty-acid---CoA ligase (6.2.1.3) (UF02348_C)
   ATP(4-) + coenzyme A(4-) + octanoate => AMP(2-) + octanoyl-CoA(4-) + diphosphate(3-)  (cytosol)
   Genes: XP_007699398.1 or XP_007705135.1

272. acyl-CoA hydrolase (3.1.2.2|3.1.2.20) (UF01586_C)
   H2O + octanoyl-CoA(4-) => coenzyme A(4-) + H+ + octanoate  (cytosol)
   Genes: XP_007703306.1

273. long-chain-fatty-acid---CoA ligase (6.2.1.3) (UF02349_C)
   ATP(4-) + coenzyme A(4-) + nonanoate => AMP(2-) + nonanoyl-CoA + diphosphate(3-)  (cytosol)
   Genes: XP_007699398.1 or XP_007705135.1

274. acyl-CoA hydrolase (3.1.2.2|3.1.2.20) (UF01579_C)
   nonanoyl-CoA + H2O => nonanoate + coenzyme A(4-) + H+  (cytosol)
   Genes: XP_007703306.1

275. adipate-CoA ligase (6.2.1.-) (UF02266_c)
   adipate(2-) + ATP(4-) + coenzyme A(4-) => adipoyl-CoA(5-) + AMP(2-) + diphosphate(3-)  (cytosol)

276. Acetoacetate:CoA ligase (AMP-forming) (6.2.1.16) (UF02278_c)
   acetoacetate + ATP(4-) + coenzyme A(4-) => acetoacetyl-CoA(4-) + AMP(2-) + diphosphate(3-)  (cytosol)
   Genes: XP_007694821.1 or XP_007699685.1

277. long-chain-fatty-acid:CoA ligase (AMP-forming) (6.2.1.3) (UF02318_C)
   (9Z)-myristoleate + ATP(4-) + coenzyme A(4-) => (9Z)-tetradecenoyl-CoA + AMP(2-) + diphosphate(3-)  (cytosol)
   Genes: XP_007699398.1 or XP_007705135.1

278. long-chain-fatty-acid:CoA ligase (AMP-forming) (6.2.1.3) (UF02332_C)
   (10E)-heptadecenoate + ATP(4-) + coenzyme A(4-) => (10E)-heptadecenoyl-CoA + AMP(2-) + diphosphate(3-)  (cytosol)
   Genes: XP_007699398.1 or XP_007705135.1

279. long-chain-fatty-acid---CoA ligase (6.2.1.3) (UF02341_C)
   heptadecanoate + ATP(4-) + coenzyme A(4-) => heptadecanoyl-CoA + AMP(2-) + diphosphate(3-)  (cytosol)
   Genes: XP_007699398.1 or XP_007705135.1

280. long-chain-fatty-acid---CoA ligase (6.2.1.3) (UF02343_C)
   arachidate + ATP(4-) + coenzyme A(4-) => icosanoyl-CoA(4-) + AMP(2-) + diphosphate(3-)  (cytosol)
   Genes: XP_007699398.1 or XP_007705135.1